Triacylglycerol biosynthesis in Komagataella phaffii CBS 7435

Class: Glycerolipid metabolism. Proteins placed by automatic annotation (unreviewed entries).

Member: diacylglycerol O-acyltransferase (EC 2.3.1.20). Genes: DGA1 (PP7435_Chr3-1009, F2QX27)
  an acyl-CoA + a 1,2-diacyl-sn-glycerol = a triacyl-sn-glycerol + CoA [RHEA:10868]
